FoF1-type ATP synthase in Sulfuricurvum kujiense DSM 16994

Genome GCF_000183725.1 (Campylobacterota); 8 of 12 orthologous groups present.

- AtpA, FoF1-type ATP synthase, alpha subunit (COG0056; EC 7.1.2.2): SULKU_RS03835 (WP_013459620.1, 505 aa)
  ATP + H2O + 4 H(+)(in) = ADP + phosphate + 5 H(+)(out)
- AtpD, FoF1-type ATP synthase, beta subunit (COG0055; EC 7.1.2.2): SULKU_RS03845 (WP_013459622.1, 466 aa)
  ATP + H2O + 4 H(+)(in) = ADP + phosphate + 5 H(+)(out)
- AtpG, FoF1-type ATP synthase, gamma subunit (COG0224; EC 7.1.2.2): SULKU_RS03840 (WP_013459621.1, 295 aa)
  ATP + H2O + 4 H(+)(in) = ADP + phosphate + 5 H(+)(out)
- AtpH, FoF1-type ATP synthase, delta subunit (COG0712; EC 7.1.2.2): SULKU_RS03830 (WP_013459619.1, 178 aa)
  ATP + H2O + 4 H(+)(in) = ADP + phosphate + 5 H(+)(out)
- AtpC, FoF1-type ATP synthase, epsilon subunit (COG0355; EC 7.1.2.2): SULKU_RS03850 (WP_013459623.1, 129 aa)
  ATP + H2O + 4 H(+)(in) = ADP + phosphate + 5 H(+)(out)
- AtpB, FoF1-type ATP synthase, membrane subunit a (COG0356; EC 7.1.2.2): SULKU_RS04170 (WP_013459682.1, 225 aa)
  ATP + H2O + 4 H(+)(in) = ADP + phosphate + 5 H(+)(out)
- AtpF, FoF1-type ATP synthase, membrane subunit b or b' (COG0711; EC 7.1.2.2): SULKU_RS03820 (WP_013459617.1, 140 aa), SULKU_RS03825 (WP_013459618.1, 171 aa)
  ATP + H2O + 4 H(+)(in) = ADP + phosphate + 5 H(+)(out)
- AtpE, FoF1-type ATP synthase, membrane subunit c/Archaeal/vacuolar-type H+-ATPase, subunit K (COG0636; EC 7.1.2.2): SULKU_RS01720 (WP_013459202.1, 125 aa)
  ATP + H2O + 4 H(+)(in) = ADP + phosphate + 5 H(+)(out)
Not found in this genome: AtpI (COG3312), AtpZ (COG5336), Atp1 (COG5756), AtpR (COG5757)
